Organism: Solanum tuberosum
Source: MapMan bin assignment (Mercator4 v7, UniTato)

Genes assigned to this bin (2):
- Soltu.DM.08G001730
- Soltu.DM.12G027280

MapMan bin: Protein translocation > chloroplast > thylakoid membrane SRP insertion system > stromal sorting factor *(STIC2)
Identifier: 23.1.7.2
Parent bin: Protein translocation > chloroplast > thylakoid membrane SRP insertion system
